MapMan bin: Protein biosynthesis > ribosome biogenesis > large ribosomal subunit (LSU) > LSU processome > pre-60S ribosomal subunit nuclear export > NOC export complexes
Species: Petunia axillaris
Database: MapMan bin assignment (PLAZA 5.0)
Identifier: 17.1.2.2.2.1
Parent bin: Protein biosynthesis > ribosome biogenesis > large ribosomal subunit (LSU) > LSU processome > pre-60S ribosomal subunit nuclear export
Child terms with annotated genes: Protein biosynthesis > ribosome biogenesis > large ribosomal subunit (LSU) > LSU processome > pre-60S ribosomal subunit nuclear export > NOC export complexes > component NOC1/SWA2 (2); Protein biosynthesis > ribosome biogenesis > large ribosomal subunit (LSU) > LSU processome > pre-60S ribosomal subunit nuclear export > NOC export complexes > component NOC2 (2); Protein biosynthesis > ribosome biogenesis > large ribosomal subunit (LSU) > LSU processome > pre-60S ribosomal subunit nuclear export > NOC export complexes > component NOC3 (1)

Protein biosynthesis > ribosome biogenesis > large ribosomal subunit (LSU) > LSU processome > pre-60S ribosomal subunit nuclear export > NOC export complexes > component NOC1/SWA2 (2):
Peaxi162Scf00038g02247, Peaxi162Scf00535g00325

Protein biosynthesis > ribosome biogenesis > large ribosomal subunit (LSU) > LSU processome > pre-60S ribosomal subunit nuclear export > NOC export complexes > component NOC2 (2):
Peaxi162Scf00048g01725 Peaxi162Scf00851g00425

Protein biosynthesis > ribosome biogenesis > large ribosomal subunit (LSU) > LSU processome > pre-60S ribosomal subunit nuclear export > NOC export complexes > component NOC3 (1):
Peaxi162Scf00041g01738
